DNA replication in Nitratiruptor tergarcus DSM 16512

Class: Genetic information processing. Proteins placed by automatic annotation (unreviewed entries).

Member: ribonucleoside-diphosphate reductase (EC 1.17.4.1). Genes: SAMN05660197_0474 (A0A1W1WR71), SAMN05660197_0481 (A0A1W1WR74)
  a 2'-deoxyribonucleoside 5'-diphosphate + [thioredoxin]-disulfide + H2O = a ribonucleoside 5'-diphosphate + [thioredoxin]-dithiol [RHEA:23252]
